NAD Metabolism in Glaciecola nitratireducens FR1064
Subsystem of EMBL GEMs Glaciecola nitratireducens FR1064, a genome-scale metabolic model of Glaciecola nitratireducens FR1064. It holds 4 reactions and 3 genes.
The model file names no subsystems; reactions are grouped by the subsystem or pathway that their identifiers have in BiGG, VMH, KEGG or MetaCyc, so a group may be only a fragment of its pathway.

1. Nicotinate-mononucleotide adenylyltransferase, EC 6.3.5.1
   ATP + Deamino-NAD+ + L-Glutamine + H2O => AMP + L-Glutamate + H+ + Nicotinamide adenine dinucleotide + Diphosphate  (cytosol)
   Genes: WP_014108079.1

2. Nicotinamide ribonucleotide phosphohydrolase, EC 3.1.3.5
   H2O + NMN => Phosphate + N Ribosylnicotinamide C11H15N2O5  (cytosol)
   Genes: WP_014109010.1 or WP_049786917.1

3. Nicotinate D-ribonucleotide synthase (ATP), EC 2.7.1.173
   ATP + Nicotinate D-ribonucleoside => ADP + H+ + Nicotinate D-ribonucleotide  (cytosol)
   Genes: WP_014109010.1

4. 5'-nucleotidase, EC 3.1.3.5
   H2O + Nicotinate D-ribonucleotide => Phosphate + Nicotinate D-ribonucleoside  (cytosol)
   Genes: WP_049786917.1